Cell wall organisation > pectin > xylogalacturonan > biosynthesis > xylogalacturonan xylosyltransferase
Eragrostis curvula, MapMan bin assignment (PLAZA 5.0)

Identifier: 21.3.4.1.1
Parent bin: Cell wall organisation > pectin > xylogalacturonan > biosynthesis

Genes assigned to this bin (3):
- EJB05_14751
- EJB05_14752
- EJB05_20805
